Protein neddylation in Blastomyces silverae

Class: Protein modification. Proteins placed by automatic annotation (unreviewed entries).

Other members. Genes: EMPG_10717 (A0A0H1B488), EMPG_16490 (A0A0H1BAL4)
